A KEGG organism pathway
Organism: Pseudonocardia sp. EC080619-01 (Prokaryotes > Bacteria > Actinomycetota > Pseudonocardia)
Projected from a reference pathway through KEGG orthologs, so not all of it need apply to this organism.

Genes:
  AD017_01980: heat shock protein 90 [K04079]
  AD017_03805: tRNA-Met [K14230]
  AD017_08425: tRNA-Met [K14230]
  AD017_16995: tRNA-Met [K14230]
  dnaK (AD017_14085): molecular chaperone DnaK [K04043]
  AD017_10450: molecular chaperone GroEL [K04077; EC 5.6.1.7]
  groEL (AD017_15735): molecular chaperone GroEL [K04077; EC 5.6.1.7]
  groEL (AD017_17545): molecular chaperone GroEL [K04077; EC 5.6.1.7]
  groEL (AD017_31120): molecular chaperone GroEL [K04077; EC 5.6.1.7]

The pathway described above: Integrated stress response (ISR) signaling pathway - Pseudonocardia sp. EC080619-01
KEGG pathway pecq04156
Class: Cellular Processes > Cell growth and death
